Aflatoxin biosynthesis in Laccaria bicolor (strain S238N-H82 / ATCC MYA-4686)
Subsystem of Path2Models BMID000000141305, a genome-scale metabolic model of Laccaria bicolor (strain S238N-H82 / ATCC MYA-4686). It holds 1 reaction and 1 gene.
The model assigns no subsystems; reactions are grouped by the KEGG pathway of their KEGG reaction, so a group may be only a fragment of its pathway. Arrows are two-way because the pipeline did not curate directions.

- H(+) + malonyl-CoA(5-) + ADP + phosphate <=> acetyl-CoA(4-) + ATP + bicarbonate in the intracellular. Acetyl-CoA:carbon-dioxide ligase (ADP-forming) (EC 6.4.1.2), encoded by ACC1 [LACBIDRAFT_187554]. KEGG R00742.